Organism: Cohnella phaseoli. Proteins placed by automatic annotation (unreviewed entries).

Member: pyrroloquinoline-quinone synthase (EC 1.3.3.11). Genes: pqqC (DFP98_12989, A0A3D9IHR9)
  6-(2-amino-2-carboxyethyl)-7,8-dioxo-1,2,3,4,7,8-hexahydroquinoline-2,4-dicarboxylate + 3 O2 = pyrroloquinoline quinone + 2 H2O2 + 2 H2O + H(+) [RHEA:10692]
Member: PqqA peptide cyclase (EC 1.21.98.4). Genes: pqqE (DFP98_12991, A0A3D9IG07)
  [PQQ precursor protein] + S-adenosyl-L-methionine = E-Y cross-linked-[PQQ precursor protein] + 5'-deoxyadenosine + L-methionine + H(+) [RHEA:56836]
Member: 3',5'-cyclic-nucleotide phosphodiesterase (EC 3.1.4.17). Genes: pqqB (DFP98_12988, A0A3D9IG73)
  3',5'-cyclic UMP + H2O = UMP + H(+) [RHEA:70575]
  3',5'-cyclic CMP + H2O = CMP + H(+) [RHEA:72675]
Other members. Genes: DFP98_12990 (A0A3D9IGA6)

Pathway: pyrroloquinoline quinone biosynthesis (cofactor biosynthesis) in Cohnella phaseoli.
